Bacterial chemotaxis - Pseudomonas benzopyrenica
KEGG pathway pben02030
Organism: Pseudomonas benzopyrenica (Prokaryotes > Bacteria > other Gammaproteobacteria > Pseudomonas)
Genes are placed on KEGG's reference pathway by orthology. The organism may not use every step.
Only part of this genome's gene assignments is listed here.
Class: Cellular Processes > Cell motility

Interactions and regulation (reference wiring, genes placed by orthology)
V6W80_06535 [mcp] group (V6W80_06535 [mcp], V6W80_08625 [mcp], V6W80_12610 [mcp], V6W80_20915 [mcp], V6W80_23290 [mcp]) activates the complex of V6W80_08635 [cheW] + V6W80_15790 [cheA].
V6W80_15790 [cheA] activates V6W80_08410 [cheV]/V6W80_16235 [cheV] by phosphorylation.
D-Ribose activates V6W80_00345 [rbsB].

Genes
fliG (V6W80_15895): flagellar motor switch protein FliG [K02410]
fliM (V6W80_15860): flagellar motor switch protein FliM [K02416]
fliN (V6W80_15855): flagellar motor switch protein FliN [K02417]
V6W80_06535: methyl-accepting chemotaxis protein [K03406]
V6W80_08625: methyl-accepting chemotaxis protein [K03406]
V6W80_12610: methyl-accepting chemotaxis protein [K03406]
V6W80_20915: methyl-accepting chemotaxis protein [K03406]
V6W80_23290: PAS domain-containing methyl-accepting chemotaxis protein [K03406]
V6W80_15790: chemotaxis protein CheA [K03407; EC 2.7.13.3]
V6W80_08635: chemotaxis protein CheW [K03408]
V6W80_08410: chemotaxis protein CheV [K03415]
V6W80_16235: chemotaxis protein CheV [K03415]
V6W80_00345: sugar ABC transporter substrate-binding protein [K10439]
